Methylglyoxal degradation in Candidatus Uabimicrobium amorphum

Class: Secondary metabolite metabolism. Proteins placed by automatic annotation (unreviewed entries).

Sub-pathway: (R)-lactate from methylglyoxal
Step 2 of 2: hydroxyacylglutathione hydrolase (EC 3.1.2.6). Genes: gloB (UABAM_04504, A0A5S9IQA9)
  an S-(2-hydroxyacyl)glutathione + H2O = a 2-hydroxy carboxylate + glutathione + H(+) [RHEA:21864]
